# Peptidoglycan biosynthesis - Pseudomonas promysalinigenes
KEGG pathway pprg00550
Organism: Pseudomonas promysalinigenes (Prokaryotes > Bacteria > other Gammaproteobacteria > Pseudomonas)
Genes are placed on KEGG's reference pathway by orthology. The organism may not use every step.
Only part of this genome's gene assignments is listed here.
Class: Metabolism > Glycan biosynthesis and metabolism

## Reactions
* UDP-N-acetyl-alpha-D-glucosamine => UDP-N-acetyl-3-(1-carboxyvinyl)-D-glucosamine. Phosphoenolpyruvate + UDP-N-acetyl-alpha-D-glucosamine <=> UDP-N-acetyl-3-(1-carboxyvinyl)-D-glucosamine + Orthophosphate (R00660, EC 2.5.1.7). Catalysed by UDP-N-acetylglucosamine 1-carboxyvinyltransferase: murA (HU725_018355).
* UDP-N-acetyl-3-(1-carboxyvinyl)-D-glucosamine => UDP-N-acetylmuramate. UDP-N-acetylmuramate + NAD+ <=> UDP-N-acetyl-3-(1-carboxyvinyl)-D-glucosamine + NADH + H+ (R03191, EC 1.3.1.98). Catalysed by UDP-N-acetylmuramate dehydrogenase: murB (HU725_006920).
* UDP-N-acetylmuramate => UDP-N-acetylmuramoyl-L-alanine. ATP + UDP-N-acetylmuramate + L-Alanine <=> ADP + Orthophosphate + UDP-N-acetylmuramoyl-L-alanine (R03193, EC 6.3.2.8). Catalysed by UDP-N-acetylmuramate--alanine ligase: murC (HU725_004330).
* UDP-N-acetylmuramoyl-L-alanine => UDP-N-acetylmuramoyl-L-alanyl-D-glutamate. ATP + UDP-N-acetylmuramoyl-L-alanine + D-Glutamate <=> ADP + Orthophosphate + UDP-N-acetylmuramoyl-L-alanyl-D-glutamate (R02783, EC 6.3.2.9). Catalysed by UDP-N-acetylmuramoylalanine--D-glutamate ligase: murD (HU725_004315).
* UDP-N-acetylmuramoyl-L-alanyl-gamma-D-glutamyl-L-lysine + D-Alanyl-D-alanine => UDPMurNAc(oyl-L-Ala-D-gamma-Glu-L-Lys-D-Ala-D-Ala). ATP + UDP-N-acetylmuramoyl-L-alanyl-gamma-D-glutamyl-L-lysine + D-Alanyl-D-alanine <=> ADP + Orthophosphate + UDPMurNAc(oyl-L-Ala-D-gamma-Glu-L-Lys-D-Ala-D-Ala) (R04573, EC 6.3.2.10). Catalysed by UDP-N-acetylmuramoyl-tripeptide--D-alanyl-D-alanine ligase: HU725_004305.
* UDPMurNAc(oyl-L-Ala-D-gamma-Glu-L-Lys-D-Ala-D-Ala) + di-trans,poly-cis-Undecaprenyl phosphate => MurAc(oyl-L-Ala-D-gamma-Glu-L-Lys-D-Ala-D-Ala)-diphospho-undecaprenol. UDPMurNAc(oyl-L-Ala-D-gamma-Glu-L-Lys-D-Ala-D-Ala) + di-trans,poly-cis-Undecaprenyl phosphate <=> UMP + MurAc(oyl-L-Ala-D-gamma-Glu-L-Lys-D-Ala-D-Ala)-diphospho-undecaprenol (R05629, EC 2.7.8.13). Catalysed by phospho-N-acetylmuramoyl-pentapeptide-transferase: mraY (HU725_004310).
* MurAc(oyl-L-Ala-D-gamma-Glu-L-Lys-D-Ala-D-Ala)-diphospho-undecaprenol => Undecaprenyl-diphospho-N-acetylmuramoyl-(N-acetylglucosamine)-L-alanyl-gamma-D-glutamyl-L-lysyl-D-alanyl-D-alanine. MurAc(oyl-L-Ala-D-gamma-Glu-L-Lys-D-Ala-D-Ala)-diphospho-undecaprenol + UDP-N-acetyl-alpha-D-glucosamine <=> Undecaprenyl-diphospho-N-acetylmuramoyl-(N-acetylglucosamine)-L-alanyl-gamma-D-glutamyl-L-lysyl-D-alanyl-D-alanine + UDP (R05662, EC 2.4.1.227). Catalysed by UDP-N-acetylglucosamine--N-acetylmuramyl-(pentapeptide) pyrophosphoryl-undecaprenol N-acetylglucosamine transferase: murG (HU725_004325).
* UDP-N-acetylmuramoyl-L-alanyl-gamma-D-glutamyl-meso-2,6-diaminopimelate + D-Alanyl-D-alanine => UDP-N-acetylmuramoyl-L-alanyl-D-glutamyl-6-carboxy-L-lysyl-D-alanyl-D-alanine. ATP + UDP-N-acetylmuramoyl-L-alanyl-gamma-D-glutamyl-meso-2,6-diaminopimelate + D-Alanyl-D-alanine <=> ADP + Orthophosphate + UDP-N-acetylmuramoyl-L-alanyl-D-glutamyl-6-carboxy-L-lysyl-D-alanyl-D-alanine (R04617, EC 6.3.2.10). Catalysed by UDP-N-acetylmuramoyl-tripeptide--D-alanyl-D-alanine ligase: HU725_004305.
* UDP-N-acetylmuramoyl-L-alanyl-D-glutamyl-6-carboxy-L-lysyl-D-alanyl-D-alanine + di-trans,poly-cis-Undecaprenyl phosphate => Undecaprenyl-diphospho-N-acetylmuramoyl-L-alanyl-D-glutamyl-meso-2,6-diaminopimeloyl-D-alanyl-D-alanine. UDP-N-acetylmuramoyl-L-alanyl-D-glutamyl-6-carboxy-L-lysyl-D-alanyl-D-alanine + di-trans,poly-cis-Undecaprenyl phosphate <=> UMP + Undecaprenyl-diphospho-N-acetylmuramoyl-L-alanyl-D-glutamyl-meso-2,6-diaminopimeloyl-D-alanyl-D-alanine (R05630, EC 2.7.8.13). Catalysed by phospho-N-acetylmuramoyl-pentapeptide-transferase: mraY.
* Undecaprenyl-diphospho-N-acetylmuramoyl-L-alanyl-D-glutamyl-meso-2,6-diaminopimeloyl-D-alanyl-D-alanine => Undecaprenyl-diphospho-N-acetylmuramoyl-(N-acetylglucosamine)-L-alanyl-D-glutamyl-meso-2,6-diaminopimeloyl-D-alanyl-D-alanine. Undecaprenyl-diphospho-N-acetylmuramoyl-L-alanyl-D-glutamyl-meso-2,6-diaminopimeloyl-D-alanyl-D-alanine + UDP-N-acetyl-alpha-D-glucosamine <=> Undecaprenyl-diphospho-N-acetylmuramoyl-(N-acetylglucosamine)-L-alanyl-D-glutamyl-meso-2,6-diaminopimeloyl-D-alanyl-D-alanine + UDP (R05032, EC 2.4.1.227). Catalysed by UDP-N-acetylglucosamine--N-acetylmuramyl-(pentapeptide) pyrophosphoryl-undecaprenol N-acetylglucosamine transferase: murG.
* UDP-N-acetyl-3-(1-carboxyvinyl)-D-glucosamine => UDP-N-acetylmuramate. UDP-N-acetylmuramate + NADP+ <=> UDP-N-acetyl-3-(1-carboxyvinyl)-D-glucosamine + NADPH + H+ (R03192, EC 1.3.1.98). Catalysed by UDP-N-acetylmuramate dehydrogenase: murB.
* trans,trans-Farnesyl diphosphate => di-trans,poly-cis-Undecaprenyl diphosphate. trans,trans-Farnesyl diphosphate + 8 Isopentenyl diphosphate <=> di-trans,poly-cis-Undecaprenyl diphosphate + 8 Diphosphate (R06447, EC 2.5.1.31). Catalysed by undecaprenyl diphosphate synthase: uppS (HU725_017580).

## Other genes on the map
* HU725_004295: penicillin-binding protein 2 [K03587; EC 3.4.16.4]
* ftsW (HU725_004320): putative lipid II flippase FtsW [K03588; EC 2.4.99.28]
* mtgA (HU725_021570): peptidoglycan glycosyltransferase [K03814; EC 2.4.99.28]
* mrcB (HU725_003500): penicillin-binding protein 1B [K05365; EC 2.4.99.28, 3.4.16.4]
* HU725_021455: penicillin-binding protein 1A [K05366; EC 2.4.99.28, 3.4.16.4]
* pbpC (HU725_020000): penicillin-binding protein 1C [K05367; EC 2.4.99.28]
* mrdA (HU725_002800): penicillin-binding protein 2 [K05515; EC 3.4.16.4]
* mrdA (HU725_009755): penicillin-binding protein 2 [K05515; EC 3.4.16.4]
* rodA (HU725_002805): peptidoglycan glycosyltransferase [K05837; EC 2.4.99.28]
* HU725_002820: D-alanyl-D-alanine carboxypeptidase [K07258; EC 3.4.16.4]
* dacB (HU725_007440): D-alanyl-D-alanine carboxypeptidase/D-alanyl-D-alanine-endopeptidase [K07259; EC 3.4.16.4, 3.4.21.-]
